Carbohydrate-active enzymes of one genome, by CAZy family (locus or protein name [GenBank protein]).
Glycoside Hydrolases (GH) in 21 proteins; GlycosylTransferases (GT) in 39 proteins; Carbohydrate Esterases (CE) in 3 proteins; Carbohydrate-Binding Modules (CBM) in 8 proteins

GH3
  RAK14_14910 (NagZ) [WLS57265.1]
GH13
  RAK14_12475 (TreY) [WLS56795.1]
  RAK14_12450 (TreS) [WLS56790.1]
  RAK14_12445 [WLS56789.1]
GH23
  RAK14_23205 [WLS58852.1]
  RAK14_17385 [WLS57734.1]
GH23+CBM50+CBM50
  RAK14_03565 [WLS59768.1]
GH24
  RAK14_07120 [WLS60442.1]
  RAK14_24510 [WLS61535.1]
GH31
  RAK14_04155 [WLS59873.1]
GH73
  RAK14_10985 (FlgJ) [WLS61178.1]
GH77
  RAK14_12470 (MalQ) [WLS56794.1]
GH102
  RAK14_01860 [WLS59432.1]
GH103
  RAK14_07235 (MltB) [WLS60464.1]
GHnc
  RAK14_15240 [WLS57326.1]
  RAK14_02410 [WLS59539.1]
  RAK14_11325 (MltG) [WLS61246.1]
GT1
  RAK14_21800 [WLS58579.1]
GT2
  RAK14_04810 [WLS59997.1]
  RAK14_15635 (PgaC) [WLS57402.1]
  RAK14_03630 [WLS59780.1]
  RAK14_12795 [WLS56859.1]
  RAK14_07535 [WLS60523.1]
GT4
  RAK14_00890 [WLS59245.1]
  RAK14_07525 [WLS60521.1]
  RAK14_23790 [WLS58965.1]
  RAK14_23480 (WlbH) [WLS58905.1]
  RAK14_19880 [WLS58206.1]
  RAK14_23545 [WLS58917.1]
  RAK14_07555 [WLS60527.1]
  RAK14_23245 [WLS58859.1]
  RAK14_23465 (WlbE) [WLS58902.1]
  RAK14_19885 [WLS58207.1]
  RAK14_19895 [WLS58209.1]
  RAK14_19875 [WLS58205.1]
  RAK14_07540 [WLS60524.1]
  RAK14_12775 [WLS56855.1]
  RAK14_23140 [WLS58839.1]
  RAK14_23500 [WLS58909.1]
GT5
  RAK14_12440 (GlgA) [WLS56788.1]
GT9
  RAK14_07570 [WLS60530.1]
  RAK14_23440 (WaaC) [WLS58897.1]
GT19
  RAK14_11235 (LpxB) [WLS61228.1]
GT28
  RAK14_04025 (MurG) [WLS59848.1]
GT30
  RAK14_23435 [WLS58896.1]
GT51
  RAK14_23870 [WLS58981.1]
  RAK14_02980 (MtgA) [WLS59653.1]
  RAK14_13620 [WLS57017.1]
  RAK14_08425 (PbpC) [WLS60688.1]
GT104
  RAK14_15260 (EarP) [WLS57330.1]
GT107+GT107
  RAK14_12750 [WLS56850.1]
GT119
  RAK14_02345 (RodA) [WLS59526.1]
  RAK14_04020 (FtsW) [WLS59847.1]
GT121
  RAK14_05425 [WLS60115.1]
GTnc
  RAK14_23570 [WLS58922.1]
  RAK14_23505 [WLS58910.1]
CE4
  RAK14_20790 [WLS58386.1]
CE4+GH153
  RAK14_15630 (PgaB) [WLS57401.1]
CE11
  RAK14_04055 (LpxC) [WLS59854.1]
CBM48+GH13
  RAK14_12465 (TreZ) [WLS56793.1]
  RAK14_12460 (GlgX) [WLS56792.1]
  RAK14_12455 (GlgB) [WLS56791.1]
CBM50
  RAK14_17795 [WLS57810.1]
  RAK14_24140 [WLS59035.1]
  RAK14_21675 (LysM) [WLS58555.1]
  RAK14_13225 [WLS56940.1]

Together, these records describe Bordetella bronchiseptica XX35.